A KEGG organism pathway
Organism: Candidatus Protochlamydia amoebophila (Prokaryotes > Bacteria > Chlamydiota > Protochlamydia)
Derived from the reference map by orthology, which does not show that the pathway is active here.

Reactions
  Enzyme N6-(dihydrolipoyl)lysine => Enzyme N6-(lipoyl)lysine. Enzyme N6-(dihydrolipoyl)lysine + NAD+ <=> Enzyme N6-(lipoyl)lysine + NADH + H+ (R07618, EC 1.8.1.4). Catalysed by dihydrolipoyl dehydrogenase: PC_RS00745, PC_RS05250.

Name of this pathway: Valine, leucine and isoleucine degradation - Candidatus Protochlamydia amoebophila
KEGG pathway pcu00280
Class: Metabolism > Amino acid metabolism
